MapMan bin: Cell cycle organisation > organelle division
Species: Punica granatum
Database: MapMan bin assignment (PLAZA 5.0)
Identifier: 13.6
Parent bin: Cell cycle organisation
Child terms with annotated genes: Cell cycle organisation > organelle division > plastid division (22); Cell cycle organisation > organelle division > mitochondrion and peroxisome division (11)

Cell cycle organisation > organelle division > plastid division (22):
PGR031G2843 PGR142G3837 PGR102G3210 PGR083G2192 PGR119G0033 PGR004G2028 PGR142G0227 PGR042G2417 PGR031G2054 PGR031G1881 PGR031G2745 PGR083G2613 PGR004G0240 PGR042G1488 PGR042G0282 PGR083G1852 PGR042G3956 PGR004G0530 PGR083G0482 PGR142G3913 PGR044G0638 PGR142G0977

Cell cycle organisation > organelle division > mitochondrion and peroxisome division (11):
PGR004G1107, PGR031G0528, PGR031G3079, PGR042G0515, PGR042G2728, PGR102G0435, PGR102G2335, PGR142G2520, PGR142G2640, PGR142G3251, PGR142G4428
